CDP-diacylglycerol biosynthesis in Natranaerobius trueperi

Class: Phospholipid metabolism. Proteins placed by automatic annotation (unreviewed entries).

Sub-pathway: CDP-diacylglycerol from sn-glycerol 3-phosphate
Step 3 of 3: phosphatidate cytidylyltransferase (EC 2.7.7.41). Genes: CDO51_04200 (A0A226BZ43)
  a 1,2-diacyl-sn-glycero-3-phosphate + CTP + H(+) = a CDP-1,2-diacyl-sn-glycerol + diphosphate [RHEA:16229]
